# Sesquiterpenoid and triterpenoid biosynthesis - Streptomyces laculatispora
KEGG pathway slai00909
Organism: Streptomyces laculatispora (Prokaryotes > Bacteria > Actinomycetota > Streptomyces)
Derived from the reference map by orthology, which does not show that the pathway is active here.
Only part of this genome's gene assignments is listed here.
Class: Metabolism > Metabolism of terpenoids and polyketides

Reactions:
- Squalene <=> Diploptene (R07322, EC 5.4.99.17). Catalysed by squalene-hopene/tetraprenyl-beta-curcumene cyclase: shc (P8A22_04075).
- Squalene => Diplopterol. Squalene + H2O <=> Diplopterol (R07323, EC 4.2.1.129). Catalysed by squalene-hopene/tetraprenyl-beta-curcumene cyclase: shc.
